MapMan bin: Cellular respiration > oxidative phosphorylation > ATP synthase complex > peripheral MF1 subcomplex > subunit alpha
Species: Punica granatum
Database: MapMan bin assignment (PLAZA 5.0)
Identifier: 2.4.6.2.1
Parent bin: Cellular respiration > oxidative phosphorylation > ATP synthase complex > peripheral MF1 subcomplex

Genes assigned to this bin (1):
- PGR028G0002
